Organism: Mus musculus (translated from human by orthology)
Evidence: text mining, prediction, high-throughput screens or automatic expansion of pathway diagrams; not curated as such by hand

Text-mined or predicted regulation:
Transcription factors without a cited paper, each regulates transcription of [this gene product]: Cebpz, Srebf1 [ReMap, DoRothEA confidence D]; Irf3 [ARACNe-GTEx, ReMap, DoRothEA confidence C]

Target: Gtpbp6
Identifier: A0A0R4J0Z0